Tetrahydrofolylpolyglutamate biosynthesis in Oryzias melastigma

Class: Cofactor biosynthesis. Proteins placed by automatic annotation (unreviewed entries).

Member: tetrahydrofolate synthase (EC 6.3.2.17). Genes: ENSOMEG00000004766.1 (A0A3B3D466)
  (6S)-5,6,7,8-tetrahydrofolyl-(gamma-L-Glu)(n) + L-glutamate + ATP = (6S)-5,6,7,8-tetrahydrofolyl-(gamma-L-Glu)(n+1) + ADP + phosphate + H(+) [RHEA:10580]
